Subunit: TMEM129
Organism: Homo sapiens

Predicted complexes listed under this subunit:
1. TMEM129, KCNA2, SLC12A5 [hu.MAP3]
2. TMEM129, KCNA2, SLC12A5, UTS2R [hu.MAP3]
3. TMEM129, KCNA2, PAQR4, SLC12A5 [hu.MAP3]
4. TMEM129, KCNA2, KCNA3, SLC12A5 [hu.MAP3]
5. TMEM129, KCNA2, SLC44A5, SLC12A5 [hu.MAP3]
6. TMEM129, SLC35E2B, KCNA2, SLC12A5 [hu.MAP3]
7. TMEM129, SLC35E2B, KCNA2, KCNA3, PAQR4, SLC44A5, SLC12A5 [hu.MAP3]